Arginine biosynthesis - Streptomyces qinzhouensis
KEGG pathway sqz00220
Organism: Streptomyces qinzhouensis (Prokaryotes > Bacteria > Actinomycetota > Streptomyces)
Genes are placed on KEGG's reference pathway by orthology. The organism may not use every step.
Class: Metabolism > Amino acid metabolism

[Ornithine-ammonia cycle (module M00978, complete in this genome)]
1) Ammonia => L-Glutamine. ATP + L-Glutamate + Ammonia <=> ADP + Orthophosphate + L-Glutamine (R00253, EC 6.3.1.2). Catalysed by glutamine synthetase: FQU76_04810, glnA (FQU76_07595), FQU76_07655, FQU76_07905, FQU76_19835.
2) L-Glutamine => Carbamoyl phosphate. 2 ATP + L-Glutamine + HCO3- + H2O <=> 2 ADP + Orthophosphate + L-Glutamate + Carbamoyl phosphate (R00575, EC 6.3.5.5). Catalysed by carbamoyl-phosphate synthase large subunit: carB (FQU76_04175), FQU76_07800; carbamoyl-phosphate synthase small subunit: carA (FQU76_04180).
3) Carbamoyl phosphate => L-Citrulline. Carbamoyl phosphate + L-Ornithine <=> Orthophosphate + L-Citrulline (R01398, EC 2.1.3.3). Catalysed by ornithine carbamoyltransferase: argF (FQU76_26750).
4) L-Citrulline => N-(L-Arginino)succinate. ATP + L-Citrulline + L-Aspartate <=> AMP + Diphosphate + N-(L-Arginino)succinate (R01954, EC 6.3.4.5). Catalysed by argininosuccinate synthase: FQU76_04640.
5) N-(L-Arginino)succinate => L-Arginine. N-(L-Arginino)succinate <=> Fumarate + L-Arginine (R01086, EC 4.3.2.1). Catalysed by argininosuccinate lyase: argH (FQU76_04635).
6) L-Arginine => CO2 + Ammonia. L-Arginine + 2 H2O <=> L-Ornithine + CO2 + 2 Ammonia (R13308, EC 3.5.3.27). Catalysed by arginine dihydrolase: FQU76_08140.

[Ornithine biosynthesis, glutamate => ornithine (module M00028, complete in this genome)]
1) L-Glutamate => N-Acetyl-L-glutamate. Acetyl-CoA + L-Glutamate <=> CoA + N-Acetyl-L-glutamate (R00259, EC 2.3.1.1). Catalysed by amino-acid N-acetyltransferase: FQU76_19565; glutamate N-acetyltransferase / amino-acid N-acetyltransferase: argJ (FQU76_04665); N-acetylglutamate synthase: FQU76_22760.
2) N-Acetyl-L-glutamate => N-Acetyl-L-glutamate 5-phosphate. ATP + N-Acetyl-L-glutamate <=> ADP + N-Acetyl-L-glutamate 5-phosphate (R02649, EC 2.7.2.8). Catalysed by acetylglutamate kinase: argB (FQU76_04660).
3) N-Acetyl-L-glutamate 5-phosphate => N-Acetyl-L-glutamate 5-semialdehyde. N-Acetyl-L-glutamate 5-semialdehyde + Orthophosphate + NADP+ <=> N-Acetyl-L-glutamate 5-phosphate + NADPH + H+ (R03443, EC 1.2.1.38). Catalysed by N-acetyl-gamma-glutamyl-phosphate reductase: FQU76_04670.
4) N-Acetyl-L-glutamate 5-semialdehyde => N-Acetylornithine. N-Acetylornithine + 2-Oxoglutarate <=> N-Acetyl-L-glutamate 5-semialdehyde + L-Glutamate (R02283, EC 2.6.1.11). Catalysed by acetylornithine/N-succinyldiaminopimelate aminotransferase: FQU76_04655.
5) N-Acetylornithine <=> L-Ornithine. N-Acetylornithine + L-Glutamate <=> L-Ornithine + N-Acetyl-L-glutamate (R02282, EC 2.3.1.35). Catalysed by glutamate N-acetyltransferase / amino-acid N-acetyltransferase: argJ.

[Further reactions]
  L-Glutamate <=> Ammonia. L-Glutamate + NAD+ + H2O <=> 2-Oxoglutarate + Ammonia + NADH + H+ (R00243, EC 1.4.1.2, 1.4.1.3). Catalysed by glutamate dehydrogenase (NAD(P)+): FQU76_29420; glutamate dehydrogenase: FQU76_11240.
  L-Glutamate <=> Ammonia. L-Glutamate + NADP+ + H2O <=> 2-Oxoglutarate + Ammonia + NADPH + H+ (R00248, EC 1.4.1.3). Catalysed by glutamate dehydrogenase (NAD(P)+): FQU76_29420.
  L-Arginine <=> L-Citrulline. L-Arginine + H2O <=> L-Citrulline + Ammonia (R00552, EC 3.5.3.6). Catalysed by arginine deiminase: FQU76_26745.
  L-Glutamine => Ammonia. L-Glutamine + H2O <=> L-Glutamate + Ammonia (R00256, EC 3.5.1.2, 6.3.5.5). Catalysed by carbamoyl-phosphate synthase large subunit: carB, FQU76_07800; carbamoyl-phosphate synthase small subunit: carA; phosphoribosylformylglycinamidine synthase subunit PurQ / glutaminase: purQ (FQU76_15545).
  Urea => Ammonia + HCO3-. Urea + 2 H2O <=> HCO3- + 2 Ammonia (R13420, EC 3.5.1.5). Catalysed by urease subunit alpha: FQU76_24670, FQU76_31530; urease subunit gamma/beta: ureA (FQU76_24665), ureA (FQU76_31525).
  2-Oxoglutarate => L-Glutamate. L-Alanine + 2-Oxoglutarate <=> Pyruvate + L-Glutamate (R00258, EC 2.6.1.2). Catalysed by alanine-synthesizing transaminase: FQU76_21960.
  2-Oxoglutarate => L-Glutamate. L-Aspartate + 2-Oxoglutarate <=> Oxaloacetate + L-Glutamate (R00355, EC 2.6.1.1). Catalysed by aspartate aminotransferase: FQU76_00410, FQU76_20505, FQU76_33330.

[Compounds on the reference map, across all species]
CO2; Ammonia; L-Glutamate; 2-Oxoglutarate; L-Aspartate; L-Arginine; L-Glutamine; L-Ornithine; Urea; Fumarate; Carbamoyl phosphate; L-Citrulline; N-Acetylornithine; N-Acetyl-L-glutamate; Urea-1-carboxylate; N-Acetyl-L-glutamate 5-semialdehyde; N-(L-Arginino)succinate; N-Acetyl-L-glutamate 5-phosphate; N-Acetyl-L-citrulline; LysW-L-glutamate; LysW-L-glutamyl 5-phosphate; LysW-L-glutamate 5-semialdehyde; LysW-L-ornithine

[Modules complete in this genome]
  Ornithine biosynthesis, glutamate => ornithine (M00028)
  Arginine biosynthesis, ornithine => arginine (M00844)
  Ornithine-ammonia cycle (M00978)

[Related pathways]
  Citrate cycle (TCA cycle); Pyrimidine metabolism; Alanine, aspartate and glutamate metabolism; Arginine and proline metabolism; D-Amino acid metabolism; Nitrogen metabolism
